Oxidative phosphorylation in Gimesia aquarii

Class: Energy metabolism. Proteins placed by automatic annotation (unreviewed entries).

Member: cytochrome-c oxidase (EC 7.1.1.9). Genes: ctaD_2 (V202x_33870, A0A517WXK4)
  4 Fe(II)-[cytochrome c] + O2 + 8 H(+)(in) = 4 Fe(III)-[cytochrome c] + 2 H2O + 4 H(+)(out) [RHEA:11436]
